L-phenylalanine biosynthesis in Pleionea mediterranea

Class: Amino-acid biosynthesis. Proteins placed by automatic annotation (unreviewed entries).

Sub-pathway: phenylpyruvate from prephenate
Step 1 of 1: prephenate dehydratase (EC 4.2.1.51); chorismate mutase (EC 5.4.99.5). Genes: C8D97_103179 (A0A316FY92)
  prephenate + H(+) = 3-phenylpyruvate + CO2 + H2O [RHEA:21648]
  chorismate = prephenate [RHEA:13897]
